Virion - Ebolavirus, Lyssavirus and Morbillivirus - Alligator sinensis (Chinese alligator)
KEGG pathway asn03265
Organism: Alligator sinensis (Chinese alligator) (Eukaryotes > Animals > Reptiles > Crocodylia)
Derived from the reference map by orthology, which does not show that the pathway is active here.
Class: Genetic Information Processing > Information processing in viruses

## Genes
102378300: tumor necrosis factor receptor superfamily member 16 [K02583]
NGFR (102378692): tumor necrosis factor receptor superfamily member 16 [K02583]
CHRNA1 (102386830): acetylcholine receptor subunit alpha [K04803]
NCAM1 (102371313): LOW QUALITY PROTEIN: neural cell adhesion molecule 1 [K06491]
NCAM2 (102380981): neural cell adhesion molecule 2 [K06491]
102387054: signaling lymphocytic activation molecule [K06536]
102368607: hepatic lectin-like isoform X4 [K06563]
NECTIN4 (102382986): nectin-4 [K06593]
102386404: C-type lectin domain family 4 member F-like [K10063]
102387645: asialoglycoprotein receptor 1 [K10063]
NPC1 (102371188): NPC intracellular cholesterol transporter 1 [K12385]
